Pathway: Long-term potentiation - Macaca fascicularis (crab-eating macaque)
KEGG pathway mcf04720
Organism: Macaca fascicularis (crab-eating macaque) (Eukaryotes > Animals > Mammals > Primates)
The steps and any description are KEGG's general ones. This genome's genes are matched to them by orthology.
Class: Organismal Systems > Nervous system

Hippocampal long-term potentiation (LTP), a long-lasting increase in synaptic efficacy, is the molecular basis for learning and memory. Tetanic stimulation of afferents in the CA1 region of the hippocampus induces glutamate release and activation of glutamate receptors in dendritic spines. A large increase in [Ca2+]i resulting from influx through NMDA receptors leads to constitutive activation of CaM kinase II (CaM KII) . Constitutively active CaM kinase II phosphorylates AMPA receptors, resulting in potentiation of the ionic conductance of AMPA receptors. Early-phase LTP (E-LTP) expression is due, in part, to this phosphorylation of the AMPA receptor. It is hypothesized that postsynaptic Ca2+ increases generated through NMDA receptors activate several signal transduction pathways including the Erk/MAP kinase and cAMP regulatory pathways. The convergence of these pathways at the level of the CREB/CRE transcriptional pathway may increase expression of a family of genes required for late-phase LTP (L-LTP).

Interactions and regulation (reference wiring, genes placed by orthology)
- Key: -> activation, -| inhibition, => induced expression, =| repressed expression, --- binding, -+- dissociation, ..> indirect effect, -/- lost interaction, ... state change.
- L-Glutamate -> GRIA1/GRIA2; GRIN1 group (GRIN1, GRIN2A, GRIN2B, GRIN2C, GRIN2D); GRM1/GRM5
- GRIA1/GRIA2 ..> GRIN1 group
- GRIN1 group is linked to CALM2 group (CALM2, CALM3, CALML3, CALML6, CALML4, CALM1, CALML5, 102144138 [CALM], 135970143 [CALM]) via Calcium cation
- CALM2 group is linked to CACNA1C and ITPR1/ITPR2/ITPR3 via Calcium cation
- CALM2 group -> PPP3CB group (PPP3CB, PPP3CC, PPP3CA, PPP3R2, PPP3R1); ADCY1/ADCY8; CAMK2G group (CAMK2G, CAMK2D, CAMK2B, CAMK2A); HRAS/KRAS/NRAS; CAMK4
- ADCY1/ADCY8 is linked to PRKACB/PRKACG/PRKACA and RAPGEF3 via 3',5'-Cyclic AMP
- RAPGEF3 -> RAP1A/RAP1B
- RAP1A/RAP1B -> BRAF/RAF1/ARAF
- BRAF/RAF1/ARAF -> MAP2K1/MAP2K2
- MAP2K1/MAP2K2 -> MAPK3/MAPK1
- MAPK3/MAPK1 -> RPS6KA2 group (RPS6KA2, RPS6KA3, RPS6KA1, RPS6KA6)
- RPS6KA2 group -> ATF4 (phosphorylation)
- PRKACB/PRKACG/PRKACA -> RAP1A/RAP1B; MAPK3/MAPK1
- PRKACB/PRKACG/PRKACA -> GRIA1/GRIA2; PPP1R1A (phosphorylation)
- PPP1R1A -| PPP1CC/PPP1CB/PPP1CA
- PPP1CC/PPP1CB/PPP1CA -| CAMK2G group
- CAMK2G group -> GRM1/GRM5
- CAMK2G group -> GRIA1/GRIA2 (phosphorylation)
- CAMK2G group ..> MAPK3/MAPK1
- GRM1/GRM5 -> GNAQ
- GNAQ -> PLCB4 group (PLCB4, PLCB3, PLCB2, PLCB1)
- PLCB4 group is linked to PRKCA/PRKCB/PRKCG via Diacylglycerol
- PLCB4 group is linked to ITPR1/ITPR2/ITPR3 via D-myo-Inositol 1,4,5-trisphosphate
- PRKCA/PRKCB/PRKCG ..> GRIN1 group
- PPP3CB group -| PPP1R1A
- HRAS/KRAS/NRAS -> BRAF/RAF1/ARAF
- CAMK4 -> EP300/CREBBP (phosphorylation)
- EP300/CREBBP --- ATF4

Genes
- CAMK4 (101864901): calcium/calmodulin-dependent protein kinase type IV isoform X1 [K05869; EC 2.7.11.17]
- CALM2 (101865168): calmodulin-2 isoform X2 [K02183]
- CACNA1C (101865175): voltage-dependent L-type calcium channel subunit alpha-1C isoform X4 [K04850]
- ITPR1 (101865389): inositol 1,4,5-trisphosphate-gated calcium channel ITPR1 isoform X2 [K04958]
- CAMK2G (101865637): calcium/calmodulin-dependent protein kinase type II subunit gamma isoform X1 [K04515; EC 2.7.11.17]
- RAPGEF3 (101865707): rap guanine nucleotide exchange factor 3 isoform X4 [K08014]
- PRKCG (101865773): protein kinase C gamma type [K19663; EC 2.7.11.13]
- PPP3CB (101866070): serine/threonine-protein phosphatase 2B catalytic subunit beta isoform isoform X1 [K04348; EC 3.1.3.16]
- CAMK2D (101866326): calcium/calmodulin-dependent protein kinase type II subunit delta isoform X1 [K04515; EC 2.7.11.17]
- CALM3 (101866377): calmodulin-3 [K02183]
- BRAF (101866436): serine/threonine-protein kinase B-raf isoform X1 [K04365; EC 2.7.11.1]
- PPP3R2 (101866439): calcineurin subunit B type 2 [K06268]
- GRIN2B (101866879): glutamate receptor ionotropic, NMDA 2B [K05210]
- PPP1CC (101925057): serine/threonine-protein phosphatase PP1-gamma catalytic subunit [K06269; EC 3.1.3.16]
- PLCB4 (101925220): 1-phosphatidylinositol 4,5-bisphosphate phosphodiesterase beta-4 isoform X2 [K05858; EC 3.1.4.11]
- ARAF (101925249): serine/threonine-protein kinase A-Raf isoform X2 [K08845; EC 2.7.11.1]
- PPP1R1A (101925798): protein phosphatase 1 regulatory subunit 1A [K08050]
- GRM5 (101926080): metabotropic glutamate receptor 5 isoform X1 [K04604]
- PRKACB (101926461): cAMP-dependent protein kinase catalytic subunit beta isoform X3 [K04345; EC 2.7.11.11]
- CAMK2B (101926613): calcium/calmodulin-dependent protein kinase type II subunit beta isoform X1 [K04515; EC 2.7.11.17]
- PPP3CC (101926738): serine/threonine-protein phosphatase 2B catalytic subunit gamma isoform isoform X1 [K04348; EC 3.1.3.16]
- CALML3 (102114795): calmodulin-like protein 3 [K02183]
- GRIN1 (102115033): glutamate receptor ionotropic, NMDA 1 isoform X2 [K05208]
- ITPR2 (102115744): inositol 1,4,5-trisphosphate-gated calcium channel ITPR2 isoform X1 [K04959]
- ITPR3 (102116003): inositol 1,4,5-trisphosphate-gated calcium channel ITPR3 isoform X1 [K04960]
- PRKCB (102116992): protein kinase C beta type isoform X1 [K19662; EC 2.7.11.13]
- MAPK3 (102116996): mitogen-activated protein kinase 3 isoform X1 [K04371; EC 2.7.11.24]
- PRKACG (102117414): cAMP-dependent protein kinase catalytic subunit gamma [K04345; EC 2.7.11.11]
- ATF4 (102117938): cyclic AMP-dependent transcription factor ATF-4 [K04374]
- RPS6KA2 (102118317): ribosomal protein S6 kinase alpha-2 isoform X1 [K04373; EC 2.7.11.1]
- HRAS (102118744): GTPase HRas [K02833]
- CALML6 (102119159): calmodulin-like protein 6 isoform X1 [K02183]
- CALML4 (102122343): LOW QUALITY PROTEIN: calmodulin-like protein 4 [K02183]
- GRIN2A (102123126): glutamate receptor ionotropic, NMDA 2A isoform X1 [K05209]
- PLCB3 (102123165): 1-phosphatidylinositol 4,5-bisphosphate phosphodiesterase beta-3 [K05858; EC 3.1.4.11]
- GRIA1 (102123558): glutamate receptor 1 isoform X2 [K05197]
- RAF1 (102125312): RAF proto-oncogene serine/threonine-protein kinase isoform X1 [K04366; EC 2.7.11.1]
- CAMK2A (102126681): calcium/calmodulin-dependent protein kinase type II subunit alpha isoform X1 [K04515; EC 2.7.11.17]
- GNAQ (102130397): guanine nucleotide-binding protein G(q) subunit alpha isoform X1 [K04634]
- CALM1 (102131162): calmodulin-1 [K02183]
- KRAS (102131483): GTPase KRas isoform X1 [K07827]
- EP300 (102131731): histone acetyltransferase p300 isoform X2 [K04498; EC 2.3.1.48]
- RAP1B (102133022): ras-related protein Rap-1b isoform X1 [K07836]
- PPP1CB (102133300): serine/threonine-protein phosphatase PP1-beta catalytic subunit isoform X1 [K06269; EC 3.1.3.16]
- GRIA2 (102133810): glutamate receptor 2 isoform X1 [K05198]
- PPP3CA (102134477): protein phosphatase 3 catalytic subunit alpha isoform X1 [K04348; EC 3.1.3.16]
- RPS6KA3 (102134699): ribosomal protein S6 kinase alpha-3 isoform X3 [K04373; EC 2.7.11.1]
- CREBBP (102135037): CREB-binding protein isoform X2 [K04498; EC 2.3.1.48]
- GRIN2C (102135755): glutamate receptor ionotropic, NMDA 2C isoform X1 [K05211]
- PRKCA (102135875): protein kinase C alpha type isoform X2 [K02677; EC 2.7.11.13]
- PLCB2 (102136896): 1-phosphatidylinositol 4,5-bisphosphate phosphodiesterase beta-2 isoform X1 [K05858; EC 3.1.4.11]
- PPP3R1 (102137250): calcineurin subunit B type 1 isoform X1 [K06268]
- NRAS (102137913): GTPase NRas [K07828]
- RPS6KA1 (102138330): ribosomal protein S6 kinase alpha-1 isoform X2 [K04373; EC 2.7.11.1]
- PPP1CA (102138402): serine/threonine-protein phosphatase PP1-alpha catalytic subunit [K06269; EC 3.1.3.16]
- PLCB1 (102140615): 1-phosphatidylinositol 4,5-bisphosphate phosphodiesterase beta-1 isoform X1 [K05858; EC 3.1.4.11]
- MAP2K2 (102140855): dual specificity mitogen-activated protein kinase kinase 2 isoform X1 [K04369; EC 2.7.12.2]
- MAP2K1 (102141214): dual specificity mitogen-activated protein kinase kinase 1 isoform X1 [K04368; EC 2.7.12.2]
- RPS6KA6 (102142347): ribosomal protein S6 kinase alpha-6 isoform X1 [K04373; EC 2.7.11.1]
- PRKACA (102142443): cAMP-dependent protein kinase catalytic subunit alpha [K04345; EC 2.7.11.11]
- GRIN2D (102142969): glutamate receptor ionotropic, NMDA 2D isoform X2 [K05212]
- 102144138: calmodulin-1 [K02183]
- RAP1A (102144586): ras-related protein Rap-1A isoform X1 [K04353]
- ADCY8 (102144854): adenylate cyclase type 8 isoform X1 [K08048; EC 4.6.1.1]
- MAPK1 (102145011): mitogen-activated protein kinase 1 [K04371; EC 2.7.11.24]
- GRM1 (102145647): metabotropic glutamate receptor 1 isoform X1 [K04603]
- CALML5 (102146976): calmodulin-like protein 5 [K02183]
- ADCY1 (102147015): adenylate cyclase type 1 isoform X1 [K08041; EC 4.6.1.1]
- 135970143: calmodulin [K02183]

Compounds on the reference map, across all species
L-Glutamate; Calcium cation; Diacylglycerol; Magnesium cation; 3',5'-Cyclic AMP; D-myo-Inositol 1,4,5-trisphosphate; Sodium cation

Related pathways
- MAPK signaling pathway; Calcium signaling pathway; Glutamatergic synapse

References
- Blitzer RD et al. Postsynaptic signaling networks: cellular cogwheels underlying long-term plasticity. Biol Psychiatry 57:113-9 (2005) doi:10.1016/j.biopsych.2004.02.031
- Soderling TR and Derkach VA. Postsynaptic protein phosphorylation and LTP. Trends Neurosci 23:75-80 (2000) doi:10.1016/S0166-2236(99)01490-3
- Poser S and Storm DR. Role of Ca2+-stimulated adenylyl cyclases in LTP and memory formation. Int J Dev Neurosci 19:387-94 (2001) doi:10.1016/S0736-5748(00)00094-0
- Xia Z and Storm DR. The role of calmodulin as a signal integrator for synaptic plasticity. Nat Rev Neurosci 6:267-76 (2005) doi:10.1038/nrn1647
- Purves D and Augustine GJ (ed). Neuroscience Sunderland, Mass.:Sinauer Associates (2004)
- Lynch MA. Long-term potentiation and memory. Physiol Rev 84:87-136 (2004) doi:10.1152/physrev.00014.2003
- Kelly PT et al. Postsynaptic IP3 receptor-mediated Ca2+ release modulates synaptic transmission in hippocampal neurons. Brain Res Mol Brain Res 135:232-48 (2005) doi:10.1016/j.molbrainres.2004.12.018
- Berridge MJ. Neuronal calcium signaling. Neuron 21:13-26 (1998) PMID:9697848
